One subsystem of EMBL GEMs Methylobacterium aquaticum MA 22A, a genome-scale metabolic model of Methylobacterium aquaticum MA 22A: 9 reactions and 13 genes.
The model file names no subsystems; reactions are grouped by the subsystem or pathway that their identifiers have in BiGG, VMH, KEGG or MetaCyc, so a group may be only a fragment of its pathway.

1. Alanine racemase, EC 5.1.1.1
   L-Alanine ⇌ D-Alanine  (cytosol)
   Genes: WP_060846477.1

2. D-Amino acid dehydrogenase, EC 1.4.99.1
   D-Alanine + Flavin adenine dinucleotide oxidized + H2O → Flavin adenine dinucleotide reduced + Ammonium + Pyruvate  (cytosol)
   Genes: WP_060845350.1

3. L-alanine transaminase, EC 2.6.1.2
   2-Oxoglutarate + L-Alanine ⇌ L-Glutamate + Pyruvate  (cytosol)
   Genes: WP_060846101.1 or WP_060849725.1 or WP_060851077.1

4. Aspartate transaminase, EC 2.6.1.1
   2-Oxoglutarate + L-Aspartate ⇌ L-Glutamate + Oxaloacetate  (cytosol)
   Genes: WP_060845696.1 or WP_060846346.1 or WP_060846798.1 or WP_060847341.1 or WP_060851077.1

5. L-asparaginase, EC 3.5.1.38
   L-Asparagine + H2O → L-Aspartate + Ammonium  (periplasm)
   Genes: WP_060845944.1

6. L-asparaginase, EC 3.5.1.38
   L-Asparagine + H2O → L-Aspartate + Ammonium  (cytosol)
   Genes: WP_060845944.1

7. Asparagine synthase (glutamine-hydrolysing), EC 6.3.5.4
   L-Aspartate + ATP + L-Glutamine + H2O → AMP + L-Asparagine + L-Glutamate + H+ + Diphosphate  (cytosol)
   Genes: WP_060849050.1

8. L-aspartate oxidase, EC 1.4.3.2
   L-Aspartate + H2O + O2 → Hydrogen peroxide + Ammonium + Oxaloacetate  (cytosol)
   Genes: WP_060849659.1

9. L-aspartase, EC 4.3.1.1
   L-Aspartate → Fumarate + Ammonium  (cytosol)
   Genes: WP_060850745.1

Genes: WP_060846477.1, WP_060846101.1, WP_060849725.1, WP_060851077.1, WP_060845944.1, WP_060849050.1, WP_060849659.1, WP_060850745.1, WP_060845696.1, WP_060846346.1, WP_060846798.1, WP_060847341.1, WP_060845350.1

Subsystem: Alanine and Aspartate Metabolism